Glycogen biosynthesis in Micromonospora endolithica

Class: Glycan biosynthesis. Proteins placed by automatic annotation (unreviewed entries).

Member: glucose-1-phosphate adenylyltransferase (EC 2.7.7.27). Genes: glgC (D7223_17925, A0A3A9ZAX7)
  alpha-D-glucose 1-phosphate + ATP + H(+) = ADP-alpha-D-glucose + diphosphate [RHEA:12120]
Other members. Genes: glgB (D7223_17895, A0A3A9ZDM8)
